# Cell wall organisation > cellulose > cellulose modification > class-B endo-1,4-beta-glucanase

Organism: Petunia axillaris
Source: MapMan bin assignment (PLAZA 5.0)

Genes assigned to this bin (4):
Peaxi162Scf00001g00371 Peaxi162Scf00078g00825 Peaxi162Scf00140g01336 Peaxi162Scf00310g00710

Identifier: 21.1.3.1
Parent bin: Cell wall organisation > cellulose > cellulose modification
